N-glycan degradation in Talaromyces stipitatus ATCC 10500

Class: Glycan metabolism. Proteins placed by automatic annotation (unreviewed entries).

Other members. Genes: TSTA_075350 (B8LVN3), TSTA_084260 (B8M098), TSTA_039010 (B8M3V4), TSTA_024720 (B8M4F5), TSTA_034240 (B8M6W5)
